Organism: Maridesulfovibrio ferrireducens. Proteins placed by automatic annotation (unreviewed entries).

Member: acyl phosphate:glycerol-3-phosphate acyltransferase (EC 2.3.1.275). Genes: plsY (SAMN05660337_2018, A0A1G9H5W0)
  an acyl phosphate + sn-glycerol 3-phosphate = a 1-acyl-sn-glycero-3-phosphate + phosphate [RHEA:34075]
Member: phosphate acyltransferase (EC 2.3.1.274). Genes: plsX (SAMN05660337_0085, A0A1G9B126)
  a fatty acyl-[ACP] + phosphate = an acyl phosphate + holo-[ACP] [RHEA:42292]

Pathway: phospholipid metabolism (lipid metabolism) in Maridesulfovibrio ferrireducens.
